Organism: Arthrobacter wenxiniae. Proteins placed by automatic annotation (unreviewed entries).

Sub-pathway: betaine aldehyde from choline (cytochrome c reductase route)
Step 1 of 1: choline dehydrogenase (EC 1.1.99.1). Genes: betA (G6034_12320, A0A7Y7II27)
  choline + A = betaine aldehyde + AH2 [RHEA:17433]

Pathway: betaine biosynthesis via choline pathway (amine and polyamine biosynthesis) in Arthrobacter wenxiniae.
